Glutathione biosynthesis in Affinirhizobium straminoryzae

Class: Sulfur metabolism. Proteins placed by automatic annotation (unreviewed entries).

Sub-pathway: glutathione from L-cysteine and L-glutamate
Step 2 of 2: glutathione synthase (EC 6.3.2.3). Genes: gshB (FNA46_14045, A0A549T7Q0)
  gamma-L-glutamyl-L-cysteine + glycine + ATP = glutathione + ADP + phosphate + H(+) [RHEA:13557]
